Organism: Physcomitrium patens
Source: MapMan bin assignment (MapMan store resource 542)

Genes assigned to this bin (1):
- pp3c12_2390v3.1

MapMan bin: RNA processing > organelle machinery > RNA homeostasis > plastidial mRNA stabilisation > stability factor (HCF152)
Identifier: 16.6.3.3.6
Parent bin: RNA processing > organelle machinery > RNA homeostasis > plastidial mRNA stabilisation
